Wnt2
Organism: Mus musculus (translated from human by orthology)
Modification: phosphorylation
Evidence: text mining, prediction, high-throughput screens or automatic expansion of pathway diagrams; not curated as such by hand; the effect may be indirect
Protein name: Protein Wnt-2

Proteins and sites reported downstream:
Stat3: Tyr704 [REACH; PMID 32766155]; Tyr705 [REACH; PMID 32766155]